FMN biosynthesis in Lentilactobacillus hilgardii DSM 20176 = ATCC 8290

Class: Cofactor biosynthesis. Proteins placed by automatic annotation (unreviewed entries).

Sub-pathway: FMN from riboflavin (ATP route)
Step 1 of 1: riboflavin kinase (EC 2.7.1.26); FAD synthase (EC 2.7.7.2). Genes: ribC1 (HMPREF0519_0948, C0XI87), ribF (HMPREF0519_2112, C0XLK1)
  riboflavin + ATP = FMN + ADP + H(+) [RHEA:14357]
  FMN + ATP + H(+) = FAD + diphosphate [RHEA:17237]
